# Caprolactam degradation - Arachidicoccus ginsenosidimutans
KEGG pathway arb00930
Organism: Arachidicoccus ginsenosidimutans (Prokaryotes > Bacteria > Bacteroidota > Arachidicoccus)
Projected from a reference pathway through KEGG orthologs, so not all of it need apply to this organism.
Only part of this genome's gene assignments is listed here.
Class: Metabolism > Xenobiotics biodegradation and metabolism

Reactions:
* epsilon-Caprolactone => 6-Hydroxyhexanoic acid. epsilon-Caprolactone + H2O <=> 6-Hydroxyhexanoic acid (R03751, EC 3.1.1.17). Catalysed by gluconolactonase: A9P82_12860.
